Organism: Bacterioplanes sanyensis NV9, genome GCF_002237535.1 (Gammaproteobacteria); 2 of 3 orthologous groups of one pathway present.

- SrkA, Homoserine kinase (COG2334; EC 2.7.1.39): CHH28_RS04920 (WP_094059263.1, 318 aa), CHH28_RS07800 (WP_094059774.1, 324 aa), CHH28_RS15810 (WP_094061223.1, 290 aa)
  L-homoserine + ATP = O-phospho-L-homoserine + ADP + H(+)
- ThrC, Threonine synthase (COG0498; EC 4.2.3.1): CHH28_RS11655 (WP_094062067.1, 465 aa)
  O-phospho-L-homoserine + H2O = L-threonine + phosphate
Not found in this genome: ThrB (COG0083)

Pathway or system: Threonine biosynthesis.
